Organism: Eragrostis curvula
Source: MapMan bin assignment (PLAZA 5.0)

Genes assigned to this bin (2):
- EJB05_02257
- EJB05_02280

MapMan bin: Photosynthesis > calvin cycle > ribulose-1,5-bisphosphat carboxylase/oxygenase (RuBisCo) activity > RuBisCo regulation > carboxy-D-arabinitol-1-phosphatase (CA1PP)
Identifier: 1.2.1.3.4
Parent bin: Photosynthesis > calvin cycle > ribulose-1,5-bisphosphat carboxylase/oxygenase (RuBisCo) activity > RuBisCo regulation
